Tetrahydrofolate biosynthesis in Streptomyces fulvorobeus

Class: Cofactor biosynthesis. Proteins placed by automatic annotation (unreviewed entries).

Sub-pathway: 2-amino-4-hydroxy-6-hydroxymethyl-7,8-dihydropteridine diphosphate from 7,8-dihydroneopterin triphosphate
Step 3 of 4: dihydroneopterin aldolase (EC 4.1.2.25). Genes: folB (Sfulv_26860, A0A7J0C5S1)
  7,8-dihydroneopterin = 6-hydroxymethyl-7,8-dihydropterin + glycolaldehyde [RHEA:10540]
Step 4 of 4: 2-amino-4-hydroxy-6-hydroxymethyldihydropteridine diphosphokinase (EC 2.7.6.3). Genes: Sfulv_26870 (A0A7J0C806)
  6-hydroxymethyl-7,8-dihydropterin + ATP = (7,8-dihydropterin-6-yl)methyl diphosphate + AMP + H(+) [RHEA:11412]

Sub-pathway: 7,8-dihydrofolate from 2-amino-4-hydroxy-6-hydroxymethyl-7,8-dihydropteridine diphosphate and 4-aminobenzoate
Step 1 of 2: dihydropteroate synthase (EC 2.5.1.15). Genes: Sfulv_26840 (A0A7J0C7G9)
  (7,8-dihydropterin-6-yl)methyl diphosphate + 4-aminobenzoate = 7,8-dihydropteroate + diphosphate [RHEA:19949]

Not placed at a step:
Other members. Genes: Sfulv_40000 (A0A7J0C9K9)
